A KEGG organism pathway
Organism: Thermacetogenium phaeum (Prokaryotes > Bacteria > Clostridia > Thermacetogenium)
Derived from the reference map by orthology, which does not show that the pathway is active here.

Reactions:
- L-Leucine <=> 4-Methyl-2-oxopentanoate. L-Leucine + 2-Oxoglutarate <=> 4-Methyl-2-oxopentanoate + L-Glutamate (R01090, EC 2.6.1.42). Catalysed by branched-chain amino acid aminotransferase: ilvE1 (Tph_c19890), ilvE2 (Tph_c20540).
- Enzyme N6-(dihydrolipoyl)lysine => Enzyme N6-(lipoyl)lysine. Enzyme N6-(dihydrolipoyl)lysine + NAD+ <=> Enzyme N6-(lipoyl)lysine + NADH + H+ (R07618, EC 1.8.1.4). Catalysed by dihydrolipoyl dehydrogenase: lpd (Tph_c17180).
- L-Leucine <=> 4-Methyl-2-oxopentanoate. L-Leucine + H2O + NAD+ <=> 4-Methyl-2-oxopentanoate + Ammonia + NADH + H+ (R01088, EC 1.4.1.9). Catalysed by leucine dehydrogenase: ldh (Tph_c04750).
- (S)-Methylmalonate semialdehyde => Methylmalonate. (S)-Methylmalonate semialdehyde + NAD+ + H2O <=> Methylmalonate + NADH + H+ (R03869, EC 1.2.1.3). Catalysed by aldehyde dehydrogenase (NAD+): aldA (Tph_c21630).
- L-Valine <=> 3-Methyl-2-oxobutanoic acid. L-Valine + 2-Oxoglutarate <=> 3-Methyl-2-oxobutanoic acid + L-Glutamate (R01214, EC 2.6.1.42). Catalysed by branched-chain amino acid aminotransferase: ilvE1, ilvE2.
- L-Valine <=> 3-Methyl-2-oxobutanoic acid. L-Valine + H2O + NAD+ <=> 3-Methyl-2-oxobutanoic acid + Ammonia + NADH + H+ (R01434, EC 1.4.1.9). Catalysed by leucine dehydrogenase: ldh.
- L-Isoleucine <=> (S)-3-Methyl-2-oxopentanoic acid. L-Isoleucine + 2-Oxoglutarate <=> (S)-3-Methyl-2-oxopentanoic acid + L-Glutamate (R02199, EC 2.6.1.42). Catalysed by branched-chain amino acid aminotransferase: ilvE1, ilvE2.
- L-3-Aminoisobutanoate <=> (S)-Methylmalonate semialdehyde. L-3-Aminoisobutanoate + 2-Oxoglutarate <=> (S)-Methylmalonate semialdehyde + L-Glutamate (R04188, EC 2.6.1.22). Catalysed by 4-aminobutyrate aminotransferase / (S)-3-amino-2-methylpropionate transaminase / 5-aminovalerate transaminase: Tph_c22330.

Name of this pathway: Valine, leucine and isoleucine degradation - Thermacetogenium phaeum
KEGG pathway tpz00280
Class: Metabolism > Amino acid metabolism
